Organism: Thalassotalea algicola. Proteins placed by automatic annotation (unreviewed entries).

Sub-pathway: 3-deoxy-D-manno-octulosonate from D-ribulose 5-phosphate
Step 2 of 3: 3-deoxy-8-phosphooctulonate synthase (EC 2.5.1.55). Genes: kdsA (HII17_17235, A0A7Y0LEX9)
  D-arabinose 5-phosphate + phosphoenolpyruvate + H2O = 3-deoxy-alpha-D-manno-2-octulosonate-8-phosphate + phosphate [RHEA:14053]

Pathway: 3-deoxy-D-manno-octulosonate biosynthesis (carbohydrate biosynthesis) in Thalassotalea algicola.
